One subsystem of EMBL GEMs Bacillus halmapalus DSM 8723, a genome-scale metabolic model of Bacillus halmapalus DSM 8723: 6 reactions and 4 genes.
The model file names no subsystems; reactions are grouped by the subsystem or pathway that their identifiers have in BiGG, VMH, KEGG or MetaCyc, so a group may be only a fragment of its pathway.

1. Lysine oxygenase, EC 1.13.12.2
   L-Lysine + O2 -> CO2 + H+ + H2O + 5-Aminopentanamide  (cytosol)

2. APENTAMAH, EC 3.5.1.30
   H2O + 5-Aminopentanamide -> 5-Aminopentanoate + Ammonia  (cytosol)
   Genes: WP_078381305.1

3. 5-aminopentanoate:2-oxoglutarate aminotransferase, EC 2.6.1.48
   2-Oxoglutarate + 5-Aminopentanoate <-> L-Glutamate + 5-Oxopentanoate  (cytosol)
   Genes: WP_078379245.1

4. Glutarate-semialdehyde:NAD+ oxidoreductase, EC 1.2.1.20
   H2O + NAD+ + 5-Oxopentanoate -> 2 H+ + NADH + Glutarate  (cytosol)
   Genes: WP_010192350.1 or WP_078380364.1

5. Glutaryl-CoA synthetase, EC 6.2.1.6
   ATP + CoA + Glutarate -> ADP + Phosphate + Glutaryl-CoA  (cytosol)

6. Glutaryl-CoA dehydrogenase (citosol), EC 1.3.99.7
   FAD + H+ + Glutaryl-CoA -> Crotonoyl-CoA + CO2 + FADH2  (cytosol)

Subsystem: Lysine metabolism